Ligand: ANXA2
Organism: Equus caballus

Receptors in cell-cell communication lists:
1. ROBO4: listed by ConnectomeDB2025; inferred from the human pair; PMID 29786451
2. TLR2 (Toll-like receptor 2): listed by ConnectomeDB2025; inferred from the human pair; PMID 26885373
3. TLR4 (Toll-like receptor 4): listed by ConnectomeDB2025; inferred from the human pair; PMID 19965653